Alanine, aspartate and glutamate metabolism - Citrobacter portucalensis
KEGG pathway cpot00250
Organism: Citrobacter portucalensis (Prokaryotes > Bacteria > Enterobacteria > Citrobacter)
The steps and any description are KEGG's general ones. This genome's genes are matched to them by orthology.
Class: Metabolism > Amino acid metabolism

GABA (gamma-Aminobutyrate) shunt (module M00027, partly present):
Step 1: L-Glutamate => 4-Aminobutanoate. Reaction R00261. No gene is listed for this step.
Step 2: 4-Aminobutanoate <=> Succinate semialdehyde. 4-Aminobutanoate + 2-Oxoglutarate <=> Succinate semialdehyde + L-Glutamate (R01648, EC 2.6.1.19). Catalysed by 4-aminobutyrate aminotransferase: FOB25_00830; 4-aminobutyrate aminotransferase / (S)-3-amino-2-methylpropionate transaminase / 5-aminovalerate transaminase: gabT (FOB25_16980).
Step 3: Succinate semialdehyde => Succinate. Succinate semialdehyde + NAD+ + H2O <=> Succinate + NADH + H+ (R00713, EC 1.2.1.16, 1.2.1.24). Catalysed by succinate-semialdehyde dehydrogenase / glutarate-semialdehyde dehydrogenase: gabD (FOB25_16985); succinate-semialdehyde dehydrogenase: FOB25_00030. Alternatively: Succinate semialdehyde + NADP+ + H2O <=> Succinate + NADPH + H+ (R00714, EC 1.2.1.16, 1.2.1.79). Catalysed by succinate-semialdehyde dehydrogenase / glutarate-semialdehyde dehydrogenase: gabD; succinate-semialdehyde dehydrogenase: FOB25_00030.

Further reactions:
L-Glutamate <=> Ammonia + 2-Oxoglutarate. L-Glutamate + NAD+ + H2O <=> 2-Oxoglutarate + Ammonia + NADH + H+ (R00243, EC 1.4.1.3). Catalysed by glutamate dehydrogenase (NAD(P)+): FOB25_21970.
L-Glutamate <=> Ammonia + 2-Oxoglutarate. L-Glutamate + NADP+ + H2O <=> 2-Oxoglutarate + Ammonia + NADPH + H+ (R00248, EC 1.4.1.13, 1.4.1.3, 1.4.1.4). Catalysed by glutamate dehydrogenase (NAD(P)+): FOB25_21970; glutamate dehydrogenase (NADP+): FOB25_01475; glutamate synthase (NADPH) large chain: gltB (FOB25_13890); glutamate synthase (NADPH) small chain: FOB25_13885.
L-Glutamine + 2-Oxoglutarate => L-Glutamate. 2 L-Glutamate + NADP+ <=> L-Glutamine + 2-Oxoglutarate + NADPH + H+ (R00114, EC 1.4.1.13). Catalysed by glutamate synthase (NADPH) large chain: gltB; glutamate synthase (NADPH) small chain: FOB25_13885.
L-Glutamate => L-Glutamine. ATP + L-Glutamate + Ammonia <=> ADP + Orthophosphate + L-Glutamine (R00253, EC 6.3.1.2). Catalysed by glutamine synthetase: FOB25_10655.
L-Glutamine => Ammonia + L-Glutamate. L-Glutamine + H2O <=> L-Glutamate + Ammonia (R00256, EC 3.5.1.2, 6.3.5.5). Catalysed by glutaminase: glsB (FOB25_00020), glsA (FOB25_04035); carbamoyl-phosphate synthase large subunit: carB (FOB25_07480); carbamoyl-phosphate synthase small subunit: carA (FOB25_07485).
L-Glutamine => Carbamoyl phosphate. 2 ATP + L-Glutamine + HCO3- + H2O <=> 2 ADP + Orthophosphate + L-Glutamate + Carbamoyl phosphate (R00575, EC 6.3.5.5). Catalysed by carbamoyl-phosphate synthase large subunit: carB; carbamoyl-phosphate synthase small subunit: carA.
2-Oxoglutaramate => 2-Oxoglutarate. 2-Oxoglutaramate + H2O <=> 2-Oxoglutarate + Ammonia (R00269, EC 3.5.1.3). Catalysed by omega-amidase: FOB25_06445.
L-Glutamine => D-Glucosamine 6-phosphate. L-Glutamine + D-Fructose 6-phosphate <=> L-Glutamate + D-Glucosamine 6-phosphate (R00768, EC 2.6.1.16). Catalysed by glutamine---fructose-6-phosphate transaminase (isomerizing): glmS (FOB25_11330).
L-Glutamine => 5-Phosphoribosylamine. 5-Phosphoribosylamine + Diphosphate + L-Glutamate <=> L-Glutamine + 5-Phospho-alpha-D-ribose 1-diphosphate + H2O (R01072, EC 2.4.2.14). Catalysed by amidophosphoribosyltransferase: purF (FOB25_18730).
(S)-1-Pyrroline-5-carboxylate <=> L-Glutamate. (S)-1-Pyrroline-5-carboxylate + NAD+ + 2 H2O <=> L-Glutamate + NADH + H+ (R00707, EC 1.2.1.88). Catalysed by RHH-type transcriptional regulator, proline utilization regulon repressor / proline dehydrogenase / delta 1-pyrroline-5-carboxylate dehydrogenase: putA (FOB25_02755).
(S)-1-Pyrroline-5-carboxylate <=> L-Glutamate. (S)-1-Pyrroline-5-carboxylate + NADP+ + 2 H2O <=> L-Glutamate + NADPH + H+ (R00708, EC 1.2.1.88). Catalysed by RHH-type transcriptional regulator, proline utilization regulon repressor / proline dehydrogenase / delta 1-pyrroline-5-carboxylate dehydrogenase: putA.
L-Alanine <=> Pyruvate. L-Alanine + 2-Oxoglutarate <=> Pyruvate + L-Glutamate (R00258, EC 2.6.1.2). Catalysed by alanine-synthesizing transaminase: FOB25_18840.
2-Oxosuccinamate => Oxaloacetate. 2-Oxosuccinamate + H2O <=> Oxaloacetate + Ammonia (R00348, EC 3.5.1.3). Catalysed by omega-amidase: FOB25_06445.
L-Aspartate <=> Oxaloacetate. L-Aspartate + 2-Oxoglutarate <=> Oxaloacetate + L-Glutamate (R00355, EC 2.6.1.1). Catalysed by aspartate aminotransferase: FOB25_03105.
L-Aspartate => Oxaloacetate. L-Aspartate + H2O + Oxygen <=> Oxaloacetate + Ammonia + Hydrogen peroxide (R00357, EC 1.4.3.16). Catalysed by L-aspartate oxidase: nadB (FOB25_17585).
L-Aspartate => L-Asparagine. ATP + L-Aspartate + Ammonia <=> AMP + Diphosphate + L-Asparagine (R00483, EC 6.3.1.1). Catalysed by aspartate--ammonia ligase: asnA (FOB25_11255).
L-Asparagine => L-Aspartate. L-Asparagine + H2O <=> L-Aspartate + Ammonia (R00485, EC 3.5.1.1). Catalysed by L-asparaginase: ansA (FOB25_01505), ansB (FOB25_15480); L-asparaginase / beta-aspartyl-peptidase: iaaA (FOB25_03515), FOB25_18585.
L-Aspartate => Fumarate. L-Aspartate <=> Fumarate + Ammonia (R00490, EC 4.3.1.1). Catalysed by aspartate ammonia-lyase: aspA (FOB25_09105).
L-Aspartate <=> D-Aspartate (R00491, EC 5.1.1.13). Catalysed by aspartate racemase: FOB25_19390.
L-Aspartate <=> L-Asparagine. ATP + L-Aspartate + L-Glutamine + H2O <=> AMP + Diphosphate + L-Asparagine + L-Glutamate (R00578, EC 6.3.5.4). Catalysed by asparagine synthase (glutamine-hydrolysing): FOB25_04385.
L-Aspartate => N6-(1,2-Dicarboxyethyl)-AMP. GTP + IMP + L-Aspartate <=> GDP + Orthophosphate + N6-(1,2-Dicarboxyethyl)-AMP (R01135, EC 6.3.4.4). Catalysed by adenylosuccinate synthase: purA (FOB25_08900).
N6-(1,2-Dicarboxyethyl)-AMP => Fumarate. N6-(1,2-Dicarboxyethyl)-AMP <=> Fumarate + AMP (R01083, EC 4.3.2.2). Catalysed by adenylosuccinate lyase: purB (FOB25_01805).
L-Aspartate => N-Carbamoyl-L-aspartate. Carbamoyl phosphate + L-Aspartate <=> Orthophosphate + N-Carbamoyl-L-aspartate (R01397, EC 2.1.3.2). Catalysed by aspartate carbamoyltransferase catalytic subunit: pyrB (FOB25_08525); aspartate carbamoyltransferase regulatory subunit: pyrI (FOB25_08530).
L-Aspartate => N-(L-Arginino)succinate. ATP + L-Citrulline + L-Aspartate <=> AMP + Diphosphate + N-(L-Arginino)succinate (R01954, EC 6.3.4.5). Catalysed by argininosuccinate synthase: argG (FOB25_14100).
N-(L-Arginino)succinate => Fumarate. N-(L-Arginino)succinate <=> Fumarate + L-Arginine (R01086, EC 4.3.2.1). Catalysed by argininosuccinate lyase: argH (FOB25_10155).
